MapMan bin: Protein modification > tyrosine sulfation > tyrosyl protein sulfotransferase
Species: Lotus japonicus
Database: MapMan bin assignment (PLAZA 5.0)
Identifier: 18.6.1
Parent bin: Protein modification > tyrosine sulfation

Genes assigned to this bin (1):
- Lj3g0027876
